Pathway: Vibrio cholerae infection - Pseudoalteromonas maricaloris DSM 15914
KEGG pathway pmaz05110
Organism: Pseudoalteromonas maricaloris DSM 15914 (Prokaryotes > Bacteria > other Gammaproteobacteria > Pseudoalteromonas)
The steps and any description are KEGG's general ones. This genome's genes are matched to them by orthology.
Class: Human Diseases > Infectious disease: bacterial

Genes
* R5H13_20175: M4 family metallopeptidase [K08604; EC 3.4.24.25]
